Pathway: Biotin metabolism - Thermodesulfobium acidiphilum
KEGG pathway taci00780
Organism: Thermodesulfobium acidiphilum (Prokaryotes > Bacteria > Thermodesulfobiota > Thermodesulfobium)
Genes are placed on KEGG's reference pathway by orthology. The organism may not use every step.
Only part of this genome's gene assignments is listed here.
Class: Metabolism > Metabolism of cofactors and vitamins

[Biotin biosynthesis, pimeloyl-ACP/CoA => biotin (module M00123, complete in this genome)]
1. Pimeloyl-[acyl-carrier protein] => 8-Amino-7-oxononanoate. Pimeloyl-[acyl-carrier protein] + L-Alanine <=> 8-Amino-7-oxononanoate + Acyl-carrier protein + CO2 (R10124, EC 2.3.1.47). Catalysed by 8-amino-7-oxononanoate synthase: TDSAC_1784.
2. New starting compound: Pimeloyl-CoA => 8-Amino-7-oxononanoate. Pimeloyl-CoA + L-Alanine <=> 8-Amino-7-oxononanoate + CoA + CO2 (R03210, EC 2.3.1.47). Catalysed by 8-amino-7-oxononanoate synthase: TDSAC_1784.
3. 8-Amino-7-oxononanoate => 7,8-Diaminononanoate. S-Adenosyl-L-methionine + 8-Amino-7-oxononanoate <=> S-Adenosyl-4-methylthio-2-oxobutanoate + 7,8-Diaminononanoate (R03231, EC 2.6.1.62). Catalysed by adenosylmethionine---8-amino-7-oxononanoate aminotransferase: TDSAC_1779.
4. 7,8-Diaminononanoate => Dethiobiotin. ATP + 7,8-Diaminononanoate + CO2 <=> ADP + Orthophosphate + Dethiobiotin (R03182, EC 6.3.3.3). Catalysed by dethiobiotin synthetase: TDSAC_1780.
5. Dethiobiotin => Biotin. Dethiobiotin + Sulfur donor + 2 S-Adenosyl-L-methionine + 2 e- + 2 H+ <=> Biotin + 2 L-Methionine + 2 5'-Deoxyadenosine (R01078, EC 2.8.1.6). Catalysed by biotin synthase: TDSAC_1034, TDSAC_1686.

[Pimeloyl-ACP biosynthesis, BioC-BioH pathway, malonyl-ACP => pimeloyl-ACP (module M00572, partly present)]
1. Malonyl-[acyl-carrier protein] => Malonyl-[acp] methyl ester. S-Adenosyl-L-methionine + Malonyl-[acyl-carrier protein] <=> S-Adenosyl-L-homocysteine + Malonyl-[acp] methyl ester (R09543, EC 2.1.1.197). Catalysed by malonyl-CoA O-methyltransferase: TDSAC_1782.
2. Malonyl-[acp] methyl ester => 3-Ketoglutaryl-[acp] methyl ester. Malonyl-[acp] methyl ester + Malonyl-[acyl-carrier protein] <=> 3-Ketoglutaryl-[acp] methyl ester + CO2 + Acyl-carrier protein (R10115, EC 2.3.1.179). Catalysed by 3-oxoacyl-[acyl-carrier-protein] synthase II: TDSAC_1406.
3. 3-Ketoglutaryl-[acp] methyl ester => 3-Hydroxyglutaryl-[acp] methyl ester. 3-Ketoglutaryl-[acp] methyl ester + NADPH + H+ <=> 3-Hydroxyglutaryl-[acp] methyl ester + NADP+ (R10116, EC 1.1.1.100). Catalysed by 3-oxoacyl-[acyl-carrier protein] reductase: TDSAC_1409.
4. 3-Hydroxyglutaryl-[acp] methyl ester => Enoylglutaryl-[acp] methyl ester. 3-Hydroxyglutaryl-[acp] methyl ester <=> Enoylglutaryl-[acp] methyl ester + H2O (R10117, EC 4.2.1.59). Catalysed by 3-hydroxyacyl-[acyl-carrier-protein] dehydratase: TDSAC_0060.
5. Enoylglutaryl-[acp] methyl ester => Glutaryl-[acp] methyl ester. Enoylglutaryl-[acp] methyl ester + NADPH + H+ <=> Glutaryl-[acp] methyl ester + NADP+ (R10118, EC 1.3.1.10). Catalysed by enoyl-[acyl-carrier protein] reductase I: TDSAC_1647.
6. Glutaryl-[acp] methyl ester => 3-Ketopimeloyl-[acp] methyl ester. Glutaryl-[acp] methyl ester + Malonyl-[acyl-carrier protein] <=> 3-Ketopimeloyl-[acp] methyl ester + CO2 + Acyl-carrier protein (R10119, EC 2.3.1.179). Catalysed by 3-oxoacyl-[acyl-carrier-protein] synthase II: TDSAC_1406.
7. 3-Ketopimeloyl-[acp] methyl ester => 3-Hydroxypimeloyl-[acp] methyl ester. 3-Ketopimeloyl-[acp] methyl ester + NADPH + H+ <=> 3-Hydroxypimeloyl-[acp] methyl ester + NADP+ (R10120, EC 1.1.1.100). Catalysed by 3-oxoacyl-[acyl-carrier protein] reductase: TDSAC_1409.
8. 3-Hydroxypimeloyl-[acp] methyl ester => Enoylpimeloyl-[acp] methyl ester. 3-Hydroxypimeloyl-[acp] methyl ester <=> Enoylpimeloyl-[acp] methyl ester + H2O (R10121, EC 4.2.1.59). Catalysed by 3-hydroxyacyl-[acyl-carrier-protein] dehydratase: TDSAC_0060.
9. Enoylpimeloyl-[acp] methyl ester => Pimeloyl-[acyl-carrier protein] methyl ester. Enoylpimeloyl-[acp] methyl ester + NADPH + H+ <=> Pimeloyl-[acyl-carrier protein] methyl ester + NADP+ (R10122, EC 1.3.1.10). Catalysed by enoyl-[acyl-carrier protein] reductase I: TDSAC_1647.
10. Pimeloyl-[acyl-carrier protein] methyl ester => Pimeloyl-[acyl-carrier protein]. Reaction R09725.

[Further reactions]
  8-Amino-7-(carboxyamino)nonanoate => Dethiobiotin. 8-Amino-7-(carboxyamino)nonanoate + ATP <=> Dethiobiotin + ADP + Orthophosphate (R12934, EC 6.3.3.3). Catalysed by dethiobiotin synthetase: TDSAC_1780.
  Biotin => Biotinyl-5'-AMP. ATP + Biotin <=> Diphosphate + Biotinyl-5'-AMP (R01074, EC 6.3.4.15). Catalysed by BirA family transcriptional regulator, biotin operon repressor / biotin---[acetyl-CoA-carboxylase] ligase: TDSAC_0949.
  Biotinyl-5'-AMP => Holo-[carboxylase]. Biotinyl-5'-AMP + Apo-[carboxylase] <=> AMP + Holo-[carboxylase] (R05145, EC 6.3.4.15). Catalysed by BirA family transcriptional regulator, biotin operon repressor / biotin---[acetyl-CoA-carboxylase] ligase: TDSAC_0949.

[Modules complete in this genome]
  Biotin biosynthesis, pimeloyl-ACP/CoA => biotin (M00123)
